Guanine degradation in Denitrobaculum tricleocarpae

Class: Purine metabolism. Proteins placed by automatic annotation (unreviewed entries).

Sub-pathway: xanthine from guanine
Step 1 of 1: guanine deaminase (EC 3.5.4.3). Genes: guaD (FKG95_08480, A0A545TYH3)
  guanine + H2O + H(+) = xanthine + NH4(+) [RHEA:14665]
